Citric acid cycle in Escherichia sp 4 1 40B
Subsystem of AGORA2 Escherichia sp 4 1 40B, a genome-scale metabolic model of Escherichia sp 4 1 40B, version 2.01. It holds 22 reactions and 33 genes.

- Citrate ⇌ cis-Aconitate + Water in the cytosol. aconitase (half-reaction A, Citrate hydro-lyase) (EC 4.2.1.3), encoded by 457401.3.peg.2547 or (457401.3.peg.2547 and 457401.3.peg.740) or 457401.3.peg.3619 or 457401.3.peg.740.
- cis-Aconitate + Water ⇌ Isocitrate in the cytosol. aconitase (half-reaction B, Isocitrate hydro-lyase) (EC 4.2.1.3), encoded by 457401.3.peg.2547 or (457401.3.peg.2547 and 457401.3.peg.740) or 457401.3.peg.3619 or 457401.3.peg.740.
- Isocitrate + Nicotinamide adenine dinucleotide phosphate → 2-Oxoglutarate + Carbon dioxide + Nicotinamide adenine dinucleotide phosphate - reduced in the cytosol. Isocitrate Dehydrogenase (NADP) (EC 1.1.1.42), encoded by 457401.3.1054_7.peg.
- 2-Oxoglutarate + proton + Thiamine diphosphate → 3-Carboxy-1-hydroxypropyl-ThPP + Carbon dioxide in the cytosol. 2-oxoglutarate dehydrogenase (EC 1.2.4.2), encoded by 457401.3.1788_12.peg or 457401.3.1789_11.peg or 457401.3.3617_13.peg.
- 3-Carboxy-1-hydroxypropyl-ThPP + lipoamide ⇌ S-Succinyldihydrolipoamide + Thiamine diphosphate in the cytosol. 3-Carboxy-1-hydroxypropyl-ThPP:lipoamide (EC 1.2.4.2), encoded by 457401.3.1788_12.peg or 457401.3.1789_11.peg or 457401.3.3617_13.peg.
- Isocitrate → glyoxylate + Succinate in the cytosol. Isocitrate lyase (EC 4.1.3.1), encoded by 457401.3.3281_41.peg.
- Flavin adenine dinucleotide oxidized + Succinate → Flavin adenine dinucleotide reduced + Fumarate in the cytosol. succinate dehydrogenase, no gene assigned.
- Fumarate + Menaquinol 8 → Menaquinone 8 + Succinate in the cytosol. fumarate reductase (EC 1.3.99.1), encoded by 457401.3.3803_26.peg or 457401.3.3804_24.peg.
- Menaquinone 8 + Succinate → Fumarate + Menaquinol 8 in the cytosol. succinate dehydrogenase (irreversible) (menaquinone8), encoded by 457401.3.1793_33.peg or 457401.3.1794_29.peg.
- 2-Demethylmenaquinol 8 + Fumarate → 2-Demethylmenaquinone 8 + Succinate in the cytosol. fumarate reductase (EC 1.3.99.1), encoded by 457401.3.3803_26.peg or 457401.3.3804_24.peg.
- Ubiquinone-8 + Succinate → Fumarate + Ubiquinol-8 in the cytosol. succinate dehydrogenase (irreversible) (EC 1.3.5.2), encoded by 457401.3.1793_33.peg or 457401.3.1794_29.peg.
- Fumarate + Ubiquinol-8 → Ubiquinone-8 + Succinate in the cytosol. fumarate reductase (EC 1.3.99.1), no gene assigned.
- ATP + Coenzyme A + Succinate ⇌ ADP + hydrogenphosphate + Succinyl-CoA in the cytosol. succinyl-CoA synthetase (ADP-forming) (EC 6.2.1.5), encoded by 457401.3.1786_20.peg or 457401.3.1787_21.peg.
- dihydrolipoamide + Succinyl-CoA → S-Succinyldihydrolipoamide + Coenzyme A in the cytosol. succinyl-CoA:enzyme N6-(dihydrolipoyl)lysine S-succinyltransferase, irreversible, encoded by 457401.3.1788_12.peg or 457401.3.1789_11.peg or 457401.3.3617_13.peg.
- Fumarate + Water ⇌ L-malate in the cytosol. Fumarase (EC 4.2.1.2), encoded by 457401.3.3721_35.peg or 457401.3.3789_36.peg or 457401.3.450_34.peg or 457401.3.451_36.peg.
- Flavin adenine dinucleotide oxidized + L-malate → Flavin adenine dinucleotide reduced + Oxaloacetate in the cytosol. (S)-Malate:FAD oxidoreductase, irreversible, encoded by 457401.3.peg.1670.
- L-malate + Nicotinamide adenine dinucleotide ⇌ proton + Nicotinamide adenine dinucleotide - reduced + Oxaloacetate in the cytosol. Malate Dehydrogenase (EC 1.1.1.299, 1.1.1.37), encoded by 457401.3.2949_38.peg.
- Citrate + Coenzyme A + proton ⇌ Acetyl-CoA + Water + Oxaloacetate in the cytosol. Oxaloacetate synthase, reversible (EC 2.3.3.1, 2.3.3.3, 4.1.3.7), encoded by 457401.3.1795.peg.
- ATP + Oxaloacetate → ADP + Carbon dioxide + Phosphoenolpyruvate in the cytosol. phosphoenolpyruvate carboxykinase (EC 4.1.1.49), no gene assigned.
- L-malate + Nicotinamide adenine dinucleotide → Carbon dioxide + Nicotinamide adenine dinucleotide - reduced + Pyruvate in the cytosol. malic enzyme (NAD) (EC 1.1.1.38), encoded by 457401.3.peg.560.
- Citrate → Acetate + Oxaloacetate in the cytosol. Citrate Lyase (EC 4.1.3.6), encoded by 457401.3.peg.1890 or 457401.3.peg.3276 or (457401.3.peg.4762 and 457401.3.peg.4766).
- Flavin adenine dinucleotide reduced + Ubiquinone-8 ⇌ Flavin adenine dinucleotide oxidized + Ubiquinol-8 in the cytosol. succinate dehyrdogenase (EC 1.3.99.1), encoded by (457401.3.peg.1791 and 457401.3.peg.1792 and 457401.3.peg.1793 and 457401.3.peg.1794) or (457401.3.peg.3805 and 457401.3.peg.3806) or 457401.3.peg.3858.